Glucocorticoid biosynthesis in Salmo salar
Subsystem of 8030 (GEMsforTrophicLevels), a genome-scale metabolic model of Salmo salar. It holds 10 reactions and 11 genes.

reaction | equation | compartment | EC | gene rule | PMID
3Beta-Hydroxy-Delta5-Steroid Dehydrogenase | NAD+ + pregnenolone => H+ + NADH + pregn-5-ene-3,20-dione | cytosol | 1.1.1.145 | ENSSSAG00000003322 or ENSSSAG00000064202 | 2243100, 2770297, 1944309, 12832414
Steroid Delta-Isomerase | pregn-5-ene-3,20-dione => progesterone | cytosol | 5.3.3.1 | ENSSSAG00000003322 or ENSSSAG00000064202 | 2243100, 2770297, 1944309, 12832414
Steroid 17Alpha-Monooxygenase | H+ + NADPH + O2 + progesterone => 17alpha-hydroxyprogesterone + H2O + NADP+ | cytosol | 1.14.99.9 | cyp17a1 | 10406467
HMR_1985 | 17alpha-hydroxyprogesterone + NADPH + O2 => 4-androstene-3,17-dione + acetate + H2O + NADP+ | cytosol | 1.14.99.- | ENSSSAG00000045736 or ENSSSAG00000054131 or bco2a or LOC106612548 or LOC101448036 or cyp17a1 or ENSSSAG00000071277 | 7578007, 10049998
Steroid 21-Monooxygenase | 17alpha-hydroxyprogesterone + H+ + NADPH + O2 => 11-deoxycortisol + H2O + NADP+ | cytosol | 1.14.99.10 | LOC123723928 | 3487786, 3038528
HMR_1987 | 17alpha-hydroxyprogesterone + NADPH + O2 <=> 4-androstene-3,17-dione + acetate + H2O + NADP+ | endoplasmic reticulum | 1.14.99.- | ENSSSAG00000045736 or ENSSSAG00000054131 or bco2a or LOC106612548 or LOC101448036 or cyp17a1 or ENSSSAG00000071277 | 7578007, 10049998
11Beta-Hydroxysteroid Dehydrogenase | cortisol + NADP+ => cortisone + H+ + NADPH | cytosol | 1.1.1.146 | ENSSSAG00000080514 | 1885595
HMR_1999 | cortisol + H+ + 2 NADPH + O2 => 11beta-hydroxyandrost-4-ene-3,17-dione + acetate + 2 H2O + 2 NADP+ | cytosol | 1.14.15.4, 1.14.99.9 | ENSSSAG00000045736 or ENSSSAG00000054131 or bco2a or LOC106612548 or LOC101448036 or cyp17a1 or ENSSSAG00000071277 | 10049998
HMR_2000 | cortisol + H+ + 2 NADPH + O2 => 11beta-hydroxyandrost-4-ene-3,17-dione + acetate + 2 H2O + 2 NADP+ | mitochondria | 1.14.15.4, 1.14.99.- | ENSSSAG00000045736 or ENSSSAG00000054131 or bco2a or LOC106612548 or LOC101448036 or cyp17a1 or ENSSSAG00000071277 | 10049998
HMR_2001 | cortisol + H+ + 2 NADPH + O2 => 11beta-hydroxyandrost-4-ene-3,17-dione + acetate + 2 H2O + 2 NADP+ | endoplasmic reticulum | 1.14.15.4, 1.14.99.- | ENSSSAG00000045736 or ENSSSAG00000054131 or bco2a or LOC106612548 or LOC101448036 or cyp17a1 or ENSSSAG00000071277 | 10049998